# Glyoxylate and dicarboxylate metabolism - Myroides albus
KEGG pathway mals00630
Organism: Myroides albus (Prokaryotes > Bacteria > Bacteroidota > Myroides)
The steps and any description are KEGG's general ones. This genome's genes are matched to them by orthology.
Class: Metabolism > Carbohydrate metabolism

Glyoxylate cycle (module M00012, partly present):
(1) Acetyl-CoA + Oxaloacetate <=> Citrate. Citrate + CoA <=> Acetyl-CoA + H2O + Oxaloacetate (R00351, EC 2.3.3.1). Catalysed by citrate synthase: NWE55_04645.
(2) Citrate <=> cis-Aconitate. Citrate <=> cis-Aconitate + H2O (R01325, EC 4.2.1.3). Catalysed by aconitate hydratase 2 / 2-methylisocitrate dehydratase: NWE55_12180; aconitate hydratase A / 2-methylisocitrate dehydratase: acnA (NWE55_06215), NWE55_12190.
(3) cis-Aconitate <=> Isocitrate. Isocitrate <=> cis-Aconitate + H2O (R01900, EC 4.2.1.3). Catalysed by aconitate hydratase 2 / 2-methylisocitrate dehydratase: NWE55_12180; aconitate hydratase A / 2-methylisocitrate dehydratase: acnA, NWE55_12190.
(4) Isocitrate => Glyoxylate. Reaction R00479. No gene is listed for this step.
(5) Acetyl-CoA + Glyoxylate => (S)-Malate. Reaction R00472 or R00473 then R10612. No gene is listed for this step.
(6) (S)-Malate <=> Oxaloacetate. (S)-Malate + NAD+ <=> Oxaloacetate + NADH + H+ (R00342, EC 1.1.1.37). Catalysed by malate dehydrogenase: mdh (NWE55_15045).

Propanoyl-CoA metabolism, propanoyl-CoA => succinyl-CoA (module M00741, partly present):
(1) Propanoyl-CoA => (S)-Methylmalonyl-CoA. ATP + Propanoyl-CoA + HCO3- <=> ADP + Orthophosphate + (S)-Methylmalonyl-CoA (R01859, EC 6.4.1.3). Catalysed by propionyl-CoA carboxylase beta subunit: NWE55_08225.
(2) (S)-Methylmalonyl-CoA => (R)-Methylmalonyl-CoA. (R)-Methylmalonyl-CoA <=> (S)-Methylmalonyl-CoA (R02765, EC 5.1.99.1). Catalysed by methylmalonyl-CoA/ethylmalonyl-CoA epimerase: mce (NWE55_09305).
(3) (R)-Methylmalonyl-CoA <=> Succinyl-CoA (R00833, EC 5.4.99.2). Catalysed by methylmalonyl-CoA mutase: scpA (NWE55_10655), NWE55_10660.

Further reactions:
  Acetyl-CoA => Acetoacetyl-CoA. 2 Acetyl-CoA <=> CoA + Acetoacetyl-CoA (R00238, EC 2.3.1.9). Catalysed by acetyl-CoA C-acetyltransferase: NWE55_03025.
  (2S)-Ethylmalonyl-CoA <=> (2R)-Ethylmalonyl-CoA (R09979, EC 5.1.99.1). Catalysed by methylmalonyl-CoA/ethylmalonyl-CoA epimerase: mce.
  Hydrogen peroxide => Oxygen. 2 Hydrogen peroxide <=> Oxygen + 2 H2O (R00009, EC 1.11.1.6). Catalysed by catalase: NWE55_01135.
  Glycine => L-Serine. 5,10-Methylenetetrahydrofolate + Glycine + H2O <=> Tetrahydrofolate + L-Serine (R00945, EC 2.1.2.1). Catalysed by glycine hydroxymethyltransferase: NWE55_16215.
  Glycine => Ammonia. Glycine + Tetrahydrofolate + NAD+ <=> 5,10-Methylenetetrahydrofolate + Ammonia + CO2 + NADH + H+ (R01221, EC 1.4.1.27). Catalysed by glycine cleavage system P protein (glycine dehydrogenase): gcvP (NWE55_05070); dihydrolipoyl dehydrogenase: lpdA (NWE55_10800), lpdA (NWE55_15695); glycine cleavage system T protein (aminomethyltransferase): gcvT (NWE55_12425); glycine cleavage system H protein: gcvH (NWE55_09705).
  L-Glutamate => L-Glutamine. ATP + L-Glutamate + Ammonia <=> ADP + Orthophosphate + L-Glutamine (R00253, EC 6.3.1.2). Catalysed by glutamine synthetase: NWE55_15450.
  Acetate => Acetyl-CoA. ATP + Acetate + CoA <=> AMP + Diphosphate + Acetyl-CoA (R00235, EC 6.2.1.1). Catalysed by acetyl-CoA synthetase: acs (NWE55_15320).

Modules complete in this genome:
  Glycine cleavage system (M00621)
